# Protein translocation > nucleus > nucleocytoplasmic transport > nuclear pore complex (NPC)

Organism: Oropetium thomaeum
Source: MapMan bin assignment (PLAZA 5.0)

Protein translocation > nucleus > nucleocytoplasmic transport > nuclear pore complex (NPC) > outer ring (10):
Ot_Chr1_g14338, Ot_Chr2_g11037, Ot_Chr3_g11838, Ot_Chr3_g12474, Ot_Chr3_g19504, Ot_Chr4_g00228, Ot_Chr4_g00565, Ot_Chr4_g07492, Ot_Chr9_g13852, Ot_Chr9_g23245

Protein translocation > nucleus > nucleocytoplasmic transport > nuclear pore complex (NPC) > inner ring (5):
Ot_Chr1_g24654, Ot_Chr4_g00549, Ot_Chr3_g09039, Ot_Chr1_g04345, Ot_Chr1_g18535

Protein translocation > nucleus > nucleocytoplasmic transport > nuclear pore complex (NPC) > linker subcomplex (2):
Ot_Chr4_g01336 Ot_Chr6_g01635

Protein translocation > nucleus > nucleocytoplasmic transport > nuclear pore complex (NPC) > transmembrane ring (2):
Ot_Chr1_g21117, Ot_Chr2_g06355

Protein translocation > nucleus > nucleocytoplasmic transport > nuclear pore complex (NPC) > nuclear basket (4):
Ot_Chr10_gn30185, Ot_Chr1_g04163, Ot_Chr4_g07806, Ot_Chr5_g05369

Protein translocation > nucleus > nucleocytoplasmic transport > nuclear pore complex (NPC) > central subcomplex (8):
Ot_Chr2_g05704, Ot_Chr7_g27115, Ot_Chr3_g17970, Ot_Chr4_g07673, Ot_Chr3_g12840, Ot_Chr3_g11792, Ot_Chr2_g10900, Ot_Chr5_g03595

Protein translocation > nucleus > nucleocytoplasmic transport > nuclear pore complex (NPC) > cytoplasmic filaments (2):
Ot_Chr2_g16311, Ot_Chr7_g10165

Identifier: 23.5.1.1
Parent bin: Protein translocation > nucleus > nucleocytoplasmic transport
Child terms with annotated genes: Protein translocation > nucleus > nucleocytoplasmic transport > nuclear pore complex (NPC) > outer ring (10); Protein translocation > nucleus > nucleocytoplasmic transport > nuclear pore complex (NPC) > inner ring (5); Protein translocation > nucleus > nucleocytoplasmic transport > nuclear pore complex (NPC) > linker subcomplex (2); Protein translocation > nucleus > nucleocytoplasmic transport > nuclear pore complex (NPC) > transmembrane ring (2); Protein translocation > nucleus > nucleocytoplasmic transport > nuclear pore complex (NPC) > nuclear basket (4); Protein translocation > nucleus > nucleocytoplasmic transport > nuclear pore complex (NPC) > central subcomplex (8); Protein translocation > nucleus > nucleocytoplasmic transport > nuclear pore complex (NPC) > cytoplasmic filaments (2)
